Organism: Origma solitaria. Proteins placed by automatic annotation (unreviewed entries).

Member: [heparan sulfate]-glucosamine N-sulfotransferase (EC 2.8.2.8). Genes: Ndst1 (ORISOL_R10474, A0A7K6CS90)
  alpha-D-glucosaminyl-[heparan sulfate](n) + 3'-phosphoadenylyl sulfate = N-sulfo-alpha-D-glucosaminyl-[heparan sulfate](n) + adenosine 3',5'-bisphosphate + 2 H(+) [RHEA:21980]
Member: protein xylosyltransferase (EC 2.4.2.26). Genes: Xylt2 (ORISOL_R09122, A0A7K6D4U0), Xylt1 (ORISOL_R12790, A0A7K6DCV7)
  L-seryl-[protein] + UDP-alpha-D-xylose = 3-O-(beta-D-xylosyl)-L-seryl-[protein] + UDP + H(+) [RHEA:50192]
Other members. Genes: Ndst2 (ORISOL_R05920, A0A7K6D8G5), Ndst4 (ORISOL_R11068, A0A7K6DNG4)

Pathway: heparan sulfate biosynthesis (glycan metabolism) in Origma solitaria.
